EMBL GEMs Celeribacter halophilus CGMCC 1 8891: Arginine and proline metabolism
Organism: Celeribacter halophilus CGMCC 1 8891
32 reactions and 29 genes.
The model file names no subsystems; reactions are grouped by the subsystem or pathway that their identifiers have in BiGG, VMH, KEGG or MetaCyc, so a group may be only a fragment of its pathway.

reaction | equation | compartment | EC | gene rule | PMID
Acetylornithine deacetylase | N2-Acetyl-L-ornithine + H2O -> Acetate + Ornithine | cytosol | 3.5.1.16 | argE [WP_066601384_1] or LX82_RS01815 [WP_066606454_1] | -
Ornithine carbamoyltransferase | Carbamoyl phosphate + Ornithine <-> L-Citrulline + H+ + Phosphate | cytosol | 2.1.3.3 | argF [WP_066599498_1] | -
Argininosuccinate synthase | L-Aspartate + ATP + L-Citrulline -> AMP + N(omega)-(L-Arginino)succinate + H+ + Diphosphate | cytosol | 6.3.4.5 | LX82_RS10535 [WP_066600941_1] | -
Argininosuccinate lyase | N(omega)-(L-Arginino)succinate <-> L-Arginine + Fumarate | cytosol | 4.3.2.1 | argH [WP_066600714_1] | -
Arginine decarboxylase | L-Arginine + H+ -> Agmatine + CO2 | cytosol | 4.1.1.19 | - | -
Agmatinase | Agmatine + H2O -> Putrescine + Urea | cytosol | 3.5.3.11 | speB [WP_066599827_1] | -
Putrescine Transaminase | 2-Oxoglutarate + Putrescine -> 4-Aminobutanal + L-Glutamate | cytosol | 2.6.1.82 | - | -
Aminobutyraldehyde dehydrogenase | 4-Aminobutanal + H2O + Nicotinamide adenine dinucleotide -> 4-Aminobutanoate + 2 H+ + Nicotinamide adenine dinucleotide - reduced | cytosol | 1.2.1.3 | LX82_RS13835 [WP_066608794_1] | -
N-acetylglutamate synthase | Acetyl-CoA + L-Glutamate -> N-Acetyl-L-glutamate + Coenzyme A + H+ | cytosol | 2.3.1.1 | LX82_RS06875 [WP_066599630_1] or argJ [WP_066608467_1] | -
Acetylglutamate kinase | N-Acetyl-L-glutamate + ATP -> N-Acetyl-L-glutamyl 5-phosphate + ADP | cytosol | 2.7.2.8 | argB [WP_066598991_1] | -
N-acetyl-g-glutamyl-phosphate reductase | N-Acetyl-L-glutamate 5-semialdehyde + Nicotinamide adenine dinucleotide phosphate + Phosphate <-> N-Acetyl-L-glutamyl 5-phosphate + H+ + Nicotinamide adenine dinucleotide phosphate - reduced | cytosol | 1.2.1.38 | - | -
Acetylornithine transaminase | N2-Acetyl-L-ornithine + 2-Oxoglutarate <-> N-Acetyl-L-glutamate 5-semialdehyde + L-Glutamate | cytosol | 2.6.1.11 | LX82_RS06660 [WP_066599505_1] | -
N-acetylornithine deacetylase | N-Acetyl-L-glutamate 5-semialdehyde + H2O -> Acetate + L-Glutamate 5-semialdehyde | cytosol | - | argE [WP_066601384_1] or LX82_RS01815 [WP_066606454_1] | -
L-glutamate 5-semialdehyde dehydratase (spontaneous) | L-Glutamate 5-semialdehyde -> 1-Pyrroline-5-carboxylate + H+ + H2O | cytosol | - | none (spontaneous) | -
1-pyrroline-5-carboxylate dehydrogenase | 1-Pyrroline-5-carboxylate + 2 H2O + Nicotinamide adenine dinucleotide -> L-Glutamate + H+ + Nicotinamide adenine dinucleotide - reduced | cytosol | 1.5.1.12 | LX82_RS17505 [WP_066608937_1] or putA [WP_074913934_1] | -
Glutamate 5-kinase | ATP + L-Glutamate -> ADP + L-Glutamate 5-phosphate | cytosol | 2.7.2.11 | proB [WP_082715449_1] | -
Glutamate-5-semialdehyde dehydrogenase | L-Glutamate 5-phosphate + H+ + Nicotinamide adenine dinucleotide phosphate - reduced -> L-Glutamate 5-semialdehyde + Nicotinamide adenine dinucleotide phosphate + Phosphate | cytosol | 1.2.1.41 | LX82_RS03780 [WP_066607647_1] | -
Pyrroline-5-carboxylate reductase | 1-Pyrroline-5-carboxylate + 2 H+ + Nicotinamide adenine dinucleotide phosphate - reduced -> Nicotinamide adenine dinucleotide phosphate + L-Proline | cytosol | 1.5.1.2 | proC [WP_066599592_1] | -
Proline dehydrogenase | Flavin adenine dinucleotide oxidized + L-Proline -> 1-Pyrroline-5-carboxylate + Flavin adenine dinucleotide reduced + H+ | cytosol | 1.5.99.8 | LX82_RS17505 [WP_066608937_1] or putA [WP_074913934_1] | -
Arginine succinyltransferase | L-Arginine + Succinyl-CoA -> Coenzyme A + H+ + N2-Succinyl-L-arginine | cytosol | 2.3.1.109 | - | -
Succinylarginine dihydrolase | 2 H+ + 2 H2O + N2-Succinyl-L-arginine -> CO2 + 2 Ammonium + N2-Succinyl-L-ornithine | cytosol | 3.5.3.23 | LX82_RS06660 [WP_066599505_1] | -
Succinylornithine transaminase | 2-Oxoglutarate + N2-Succinyl-L-ornithine -> L-Glutamate + N2-Succinyl-L-glutamate 5-semialdehyde | cytosol | 2.6.1.81 | LX82_RS06660 [WP_066599505_1] | -
Succinylglutamic semialdehyde dehydrogenase | H2O + Nicotinamide adenine dinucleotide + N2-Succinyl-L-glutamate 5-semialdehyde -> 2 H+ + Nicotinamide adenine dinucleotide - reduced + N2-Succinyl-L-glutamate | cytosol | 1.2.1.71 | - | -
Succinylglutamate desuccinylase | H2O + N2-Succinyl-L-glutamate -> L-Glutamate + Succinate | cytosol | 3.5.1.96 | - | -
Ornithine cyclodeaminase | Ornithine -> Ammonium + L-Proline | cytosol | 4.3.1.12 | LX82_RS10345 [WP_066600196_1] | -
Ornithine Decarboxylase | H+ + Ornithine -> CO2 + Putrescine | cytosol | 4.1.1.17 | LX82_RS00565 [WP_066603042_1] | -
Ornithine transaminase | 2-Oxoglutarate + Ornithine -> L-Glutamate + L-Glutamate 5-semialdehyde | cytosol | 2.6.1.13 | LX82_RS06660 [WP_066599505_1] | -
Aminopeptidase (pro-gly) | H2O + L-Prolinylglycine -> Glycine + L-Proline | cytosol | - | LX82_RS09810 [WP_066599873_1] or pepN [WP_066603414_1] or LX82_RS07815 [WP_066604386_1] | -
Carbamoyl-phosphate synthase (glutamine-hydrolysing) | 2 ATP + L-Glutamine + H2O + Bicarbonate -> 2 ADP + Carbamoyl phosphate + L-Glutamate + 2 H+ + Phosphate | cytosol | 6.3.5.5 | carB [WP_066599577_1] or carA [WP_066605127_1] or (carB [WP_066599577_1] and carA [WP_066605127_1]) | -
Gamma-hydroxybutyrate dehydrogenase (NADH) | H+ + Nicotinamide adenine dinucleotide - reduced + Succinic semialdehyde <-> Gamma-hydroxybutyrate + Nicotinamide adenine dinucleotide | cytosol | 1.1.1.61 | LX82_RS05230 [WP_066601377_1] | -
Succinate-semialdehyde dehydrogenase (NAD) | H2O + Nicotinamide adenine dinucleotide + Succinic semialdehyde -> 2 H+ + Nicotinamide adenine dinucleotide - reduced + Succinate | cytosol | 1.2.1.24 | LX82_RS02925 [WP_066606302_1] or LX82_RS17085 [WP_066607458_1] | -
Succinate-semialdehyde dehydrogenase (NADP) | H2O + Nicotinamide adenine dinucleotide phosphate + Succinic semialdehyde -> 2 H+ + Nicotinamide adenine dinucleotide phosphate - reduced + Succinate | cytosol | 1.2.1.79 | LX82_RS10115 [WP_066600082_1] or LX82_RS02925 [WP_066606302_1] or LX82_RS16855 [WP_066606663_1] or LX82_RS17085 [WP_066607458_1] or LX82_RS04635 [WP_066608089_1] | -

Genes: LX82_RS13835, argB, LX82_RS06875, argJ, argE, LX82_RS01815, LX82_RS06660, speB, LX82_RS09810, pepN, LX82_RS07815, argH, LX82_RS10535, carB, carA, LX82_RS03780, LX82_RS05230, proB, argF, LX82_RS10345, LX82_RS00565, LX82_RS17505, putA, proC, LX82_RS02925, LX82_RS17085, LX82_RS10115, LX82_RS16855, LX82_RS04635